Protein modification > methylation > lysine N-methyltransferase activities > SETD-type lysine N-methyltransferase
Glycine max, MapMan bin assignment (MapMan store resource 533)

Identifier: 18.10.1.1
Parent bin: Protein modification > methylation > lysine N-methyltransferase activities

Genes assigned to this bin (10):
- LOC100777394 (uncharacterized LOC100777394)
- LOC100787452 (protein SET DOMAIN GROUP 40)
- LOC100813630 (actin-histidine N-methyltransferase)
- LOC100793324 (ribulose-1,5 bisphosphate carboxylase/oxygenase large subunit N-methyltransferase, chloroplastic)
- glyma.02g240300
- LOC100778605 (uncharacterized LOC100778605)
- LOC100818002 (fructose-bisphosphate aldolase-lysine N-methyltransferase, chloroplastic)
- LOC100794971 (ribosomal lysine N-methyltransferase 3)
- LOC100778387 (actin-histidine N-methyltransferase)
- glyma.10g176100
